Pathway: Propanoate metabolism - Kwoniella pini
KEGG pathway kpin00640
Organism: Kwoniella pini (Eukaryotes > Fungi > Basidiomycetes > Tremellomycetes)
Genes are placed on KEGG's reference pathway by orthology. The organism may not use every step.
Class: Metabolism > Carbohydrate metabolism

## Malonate semialdehyde pathway, propanoyl-CoA => acetyl-CoA (module M00013, partly present)
1. Propanoyl-CoA <=> Propenoyl-CoA. Propanoyl-CoA + Oxygen <=> Propenoyl-CoA + Hydrogen peroxide (R12356, EC 1.3.3.6). Catalysed by acyl-CoA oxidase: I206_105171 (30172288).
2. Propenoyl-CoA <=> 3-Hydroxypropionyl-CoA. 3-Hydroxypropionyl-CoA <=> Propenoyl-CoA + H2O (R03045, EC 4.2.1.17, 4.2.1.-). Catalysed by enoyl-CoA hydratase: I206_103821 (30176142); multifunctional beta-oxidation protein: I206_103038 (30170326).
3. 3-Hydroxypropionyl-CoA => 3-Hydroxypropanoate. 3-Hydroxypropanoate + CoA <=> 3-Hydroxypropionyl-CoA + H2O (R03158, EC 3.1.2.4). Catalysed by 3-hydroxyisobutyryl-CoA hydrolase: I206_103972 (30172823).
4. 3-Hydroxypropanoate <=> 3-Oxopropanoate. Reaction R01608. No gene is listed for this step.
5. 3-Oxopropanoate => Acetyl-CoA. 3-Oxopropanoate + CoA + NAD+ <=> Acetyl-CoA + CO2 + NADH + H+ (R00705, EC 1.2.1.18, 1.2.1.27). Catalysed by malonate-semialdehyde dehydrogenase (acetylating) / methylmalonate-semialdehyde dehydrogenase: I206_106055 (30173247). Alternatively: 3-Oxopropanoate + CoA + NADP+ <=> Acetyl-CoA + CO2 + NADPH + H+ (R00706, EC 1.2.1.18). Catalysed by malonate-semialdehyde dehydrogenase (acetylating) / methylmalonate-semialdehyde dehydrogenase: I206_106055.

## Further reactions
- (2S,3R)-3-Hydroxybutane-1,2,3-tricarboxylate <=> Succinate. (2S,3R)-3-Hydroxybutane-1,2,3-tricarboxylate <=> Pyruvate + Succinate (R00409, EC 4.1.3.30). Catalysed by isocitrate/methylisocitrate lyase: I206_101060 (30168635), I206_103343 (30170020), I206_101327 (30175074).
- Propanoyl-CoA <=> Propionyladenylate. Propionyladenylate + CoA <=> AMP + Propanoyl-CoA (R00926, EC 6.2.1.1). Catalysed by acetyl-CoA synthetase: I206_106350 (30175521).
- Propionyladenylate <=> Propanoate. ATP + Propanoate <=> Diphosphate + Propionyladenylate (R01354, EC 6.2.1.1). Catalysed by acetyl-CoA synthetase: I206_106350.
- Thiamin diphosphate + 2-Oxobutanoate => 2-(alpha-Hydroxypropyl)thiamine diphosphate. 2-Oxobutanoate + Thiamin diphosphate <=> 2-(alpha-Hydroxypropyl)thiamine diphosphate + CO2 (R10996, EC 1.2.4.4). Catalysed by 2-oxoisovalerate dehydrogenase E1 component subunit alpha: I206_107765 (30174466); 2-oxoisovalerate dehydrogenase E1 component subunit beta: I206_104097 (30172696).
- 2-(alpha-Hydroxypropyl)thiamine diphosphate + Enzyme N6-(lipoyl)lysine <=> Enzyme N6-(S-propyldihydrolipoyl)lysine + Thiamin diphosphate (R10997, EC 1.2.4.4). Catalysed by 2-oxoisovalerate dehydrogenase E1 component subunit alpha: I206_107765; 2-oxoisovalerate dehydrogenase E1 component subunit beta: I206_104097.
- Enzyme N6-(S-propyldihydrolipoyl)lysine => Enzyme N6-(dihydrolipoyl)lysine + Propanoyl-CoA. Propanoyl-CoA + Enzyme N6-(dihydrolipoyl)lysine <=> CoA + Enzyme N6-(S-propyldihydrolipoyl)lysine (R10998, EC 2.3.1.168). Catalysed by 2-oxoisovalerate dehydrogenase E2 component (dihydrolipoyl transacylase): I206_101228 (30168464).
- Enzyme N6-(dihydrolipoyl)lysine => Enzyme N6-(lipoyl)lysine. Enzyme N6-(dihydrolipoyl)lysine + NAD+ <=> Enzyme N6-(lipoyl)lysine + NADH + H+ (R07618, EC 1.8.1.4). Catalysed by dihydrolipoyl dehydrogenase: I206_101606 (30174793).
- Propanoate <=> Propanoyl phosphate. ATP + Propanoate <=> ADP + Propanoyl phosphate (R01353, EC 2.7.2.1). Catalysed by acetate kinase: I206_104908 (30170817).
- beta-Alanine <=> 3-Oxopropanoate. beta-Alanine + 2-Oxoglutarate <=> 3-Oxopropanoate + L-Glutamate (R00908, EC 2.6.1.19). Catalysed by 4-aminobutyrate aminotransferase: I206_100341 (30169353), I206_101713 (30174689); 4-aminobutyrate aminotransferase / (S)-3-amino-2-methylpropionate transaminase: I206_107508 (30174205).
- Acetyl-CoA => Malonyl-CoA. ATP + Acetyl-CoA + HCO3- <=> ADP + Orthophosphate + Malonyl-CoA (R00742, EC 6.4.1.2). Catalysed by acetyl-CoA carboxylase / biotin carboxylase 1: I206_106906 (30173918).
- (S)-Methylmalonate semialdehyde => Propanoyl-CoA. (S)-Methylmalonate semialdehyde + CoA + NAD+ <=> Propanoyl-CoA + CO2 + NADH + H+ (R00935, EC 1.2.1.27). Catalysed by malonate-semialdehyde dehydrogenase (acetylating) / methylmalonate-semialdehyde dehydrogenase: I206_106055.
- Succinate <=> Succinyl-CoA. GTP + Succinate + CoA <=> GDP + Orthophosphate + Succinyl-CoA (R00432, EC 6.2.1.4). Catalysed by succinyl-CoA synthetase alpha subunit: I206_105292 (30172168); succinyl-CoA synthetase beta subunit: I206_106343 (30175514).
